Purine salvage in Rouxiella chamberiensis DSM 28324

Genome GCF_026967475.1 (Gammaproteobacteria); 3 of 5 orthologous groups present.

- DeoD, Purine-nucleoside phosphorylase (COG0813; EC 2.4.2.1): O1V66_RS14775 (WP_045048419.1, 239 aa)
  (1) a purine D-ribonucleoside + phosphate = a purine nucleobase + alpha-D-ribose 1-phosphate. (2) a purine 2'-deoxy-D-ribonucleoside + phosphate = a purine nucleobase + 2-deoxy-alpha-D-ribose 1-phosphate
- Apt, Adenine/guanine phosphoribosyltransferases (COG0503; EC 2.4.2.7): O1V66_RS00250 (WP_045049367.1, 152 aa), O1V66_RS12765 (WP_045046844.1, 183 aa)
  AMP + diphosphate = 5-phospho-alpha-D-ribose 1-diphosphate + adenine
- HptA, Hypoxanthine-guanine phosphoribosyltransferase (COG0634; EC 2.4.2.8): O1V66_RS14205 (WP_072045092.1, 178 aa)
  IMP + diphosphate = hypoxanthine + 5-phospho-alpha-D-ribose 1-diphosphate
Not found in this genome: XapA (COG0005), Hpt1 (COG2236)
